Organism: Panicum hallii
Source: MapMan bin assignment (PLAZA 5.0)

Genes assigned to this bin (1):
- Pahal.9G613500

MapMan bin: Cellular respiration > oxidative phosphorylation > NADH dehydrogenase complex > assembly > assembly factor (CIAF1)
Identifier: 2.4.1.5.1
Parent bin: Cellular respiration > oxidative phosphorylation > NADH dehydrogenase complex > assembly
